CTP biosynthesis via de novo pathway in Clostridium niameyense

Class: Pyrimidine metabolism. Proteins placed by automatic annotation (unreviewed entries).

Sub-pathway: UDP from UMP (UMPK route)
Step 1 of 1: UMP kinase (EC 2.7.4.22). Genes: pyrH (FDF74_02475, A0A6M0R754)
  UMP + ATP = UDP + ADP [RHEA:24400]

Sub-pathway: CTP from UDP
Step 2 of 2: CTP synthase (glutamine hydrolyzing) (EC 6.3.4.2). Genes: pyrG (FDF74_09415, A0A6M0RAW7)
  UTP + L-glutamine + ATP + H2O = CTP + L-glutamate + ADP + phosphate + 2 H(+) [RHEA:26426]
  L-glutamine + H2O = L-glutamate + NH4(+) [RHEA:15889]
  UTP + NH4(+) + ATP = CTP + ADP + phosphate + 2 H(+) [RHEA:16597]
